One subsystem of EMBL GEMs Marininema halotolerans DSM 45789, a genome-scale metabolic model of Marininema halotolerans DSM 45789: 3 reactions and 7 genes.
The model file names no subsystems; reactions are grouped by the subsystem or pathway that their identifiers have in BiGG, VMH, KEGG or MetaCyc, so a group may be only a fragment of its pathway.

- 2 H+ [cytosol] + 0.5 O2 [cytosol] + Menaquinol 7 [cytosol] → H2O [cytosol] + 2 H+ [extracellular space] + Menaquinone 7 [cytosol]. Menaquinol oxidase  71 protons, encoded by WP_091837705.1 and WP_091837706.1.
- H+ + Nicotinamide adenine dinucleotide - reduced + Menaquinone 7 → Nicotinamide adenine dinucleotide + Menaquinol 7 in the cytosol. NADH dehydrogenase  Menaquinone 7  no proton, encoded by WP_091833762.1.
- 4 H+ [cytosol] + 0.5 O2 [cytosol] + Menaquinol 7 [cytosol] → H2O [cytosol] + 4 H+ [extracellular space] + Menaquinone 7 [cytosol]. Menauinol oxidase  72 protons, encoded by WP_091837378.1 and WP_091837380.1 and WP_091837382.1 and WP_091837430.1.

Subsystem: Membrane bioenergetics